Oxidoreductases: acting on a peroxide as acceptor (EC 1.11) in the metabolic network rhea_BURPS of Burkholderia pseudomallei (strain K96243)

- catalase peroxidase: AH2 + H2O2 <=> A + 2 H2O [generic compartment 1]. Genes: BPSL2865. EC 1.11.1.21
- catalase peroxidase: 2 H2O2 <=> O2 + 2 H2O [generic compartment 1]. Genes: BPSL2865. EC 1.11.1.21
